# Phytohormone action > ethylene > perception and signal transduction > signal modulator (ARGOS)

Organism: Carica papaya
Source: MapMan bin assignment (PLAZA 5.0)

Genes assigned to this bin (2):
- Cpa.g.c36576
- Cpa.g.sc9.240

Identifier: 11.5.2.4
Parent bin: Phytohormone action > ethylene > perception and signal transduction
